# Arginine and Proline Metabolism (SMP0087178, PW088197)

Organism: Bos taurus
Category: Metabolite Pathway / Metabolic
Propagated by homology from SMP0000020

## Summary
The arginine and proline metabolism pathway illustrates the biosynthesis and metabolism of several amino acids including arginine, ornithine, proline, citrulline, and glutamate in mammals. In adult mammals, the synthesis of arginine takes place primarily through the intestinal-renal axis (PMID: 19030957). In particular, the amino acid citrulline is first synthesized from several other amino acids (glutamine, glutamate, and proline) in the mitochondria of the intestinal enterocytes (PMID: 9806879). The mitochondrial synthesis of citrulline starts with the deamination of glutamine to glutamate via mitochondrial glutaminase. The resulting mitochondrial glutamate is converted into 1-pyrroline-5-carboxylate via pyrroline-5-carboxylate synthase (P5CS). Alternately, the 1-pyrroline-5-carboxylate can be generated from mitochondrial proline via proline oxidase (PO). Ornithine aminotransferase (OAT) then converts the mitochondrial 1-pyrroline-5-carboxylate into ornithine and the enzyme ornithine carbamoyltransferase (OCT -- using carbamoyl phosphate) converts the ornithine to citrulline (PMID: 19030957). After this, the mitochondrial citrulline is released from the small intestine enterocytes and into the bloodstream where it is taken up by the kidneys for arginine production. Once the citrulline enters the kidney cells, the cytosolic enzyme argininosuccinate synthetase (ASS) will combine citrulline with aspartic acid to generate argininosuccinic acid. After this step, the enzyme argininosuccinate lyase (ASL) will remove fumarate from argininosuccinic acid to generate arginine. The resulting arginine can either stay in the cytosol where it is converted to ornithine via arginase I (resulting in the production of urea) or it can be transported into the mitochondria where it is decomposed into ornithine and urea via arginase II.  The resulting mitochondrial ornithine can then be acted on by the enzyme ornithine amino transferase (OAT), which combines alpha-ketoglutarate with ornithine to produce glutamate and 1-pyrroline-5-carboxylate.  The mitochondrial enzyme pyrroline-5-carboxylate dehydrogenase (P5CD) acts on the resulting 1-pyrroline-5-carboxylate (using NADPH as a cofactor) to generate glutamate. Alternately, the mitochondrial 1-pyrroline-5-carboxylate can be exported into the kidney cell’s cytosol where the enzyme pyrroline-5-carboxylate reductase (P5CR) can convert it to proline. While citrulline-to-arginine production primarily occurs in the kidney, citrulline is readily converted into arginine in other cell types, including adipocytes, endothelial cells, myocytes, macrophages, and neurons.  Interestingly, chickens and cats cannot produce citrulline via glutamine/glutamate due to a lack of a functional pyrroline-5-carboxylate synthase (P5CS) in their enterocytes (PMID: 19030957).

## Reactions and transport
1. Carbon dioxide + 2 Adenosine triphosphate + Ammonia + Water => Carbamoyl phosphate + Phosphoric acid + 2 Adenosine diphosphate; enzyme: Carbamoyl-phosphate synthase 1 (CPS1); EC 6.3.4.16; in Mitochondrion
2. Carbamoyl phosphate + Ornithine => Citrulline + Phosphate; enzyme: Ornithine carbamoyltransferase, mitochondrial (OTC); EC 2.1.3.3; in Mitochondrial Matrix
3. Transport: 0 Citrulline [Mitochondrial Matrix] + Ornithine [Cytoplasm] => 0 Citrulline [Cytoplasm] + Ornithine [Mitochondrial Matrix]; transporter: Mitochondrial basic amino acids transporter (SLC25A29)
4. Oxoglutaric acid + Ornithine <=> L-Glutamic γ-semialdehyde + L-Glutamic acid; enzyme: Ornithine aminotransferase, mitochondrial (OAT); EC 2.6.1.13; in Mitochondrial Matrix
5. L-Glutamic γ-semialdehyde + Water + NAD => L-Glutamic acid + NADH + Hydrogen Ion; enzyme: Delta-1-pyrroline-5-carboxylate dehydrogenase, mitochondrial (ALDH4A1); EC 1.2.1.88; in Mitochondrial Matrix
6. Water + L-Glutamic acid + NAD => Ammonia + Oxoglutaric acid + NADH; enzyme: Glutamate dehydrogenase 1, mitochondrial (GLUD1); EC 1.4.1.3; in Mitochondrial Matrix
7. L-Glutamic γ-semialdehyde <=> 1-Pyrroline-5-carboxylic acid; spontaneous; in Mitochondrial Matrix
8. 1-Pyrroline-5-carboxylic acid <=> L-Proline; enzyme: Proline dehydrogenase 1, mitochondrial (PRODH); EC 1.5.5.2; in Mitochondrial Matrix
9. Oxygen + Oxoglutaric acid + L-Proline => 4-Hydroxyproline + Carbon dioxide + Succinic acid; enzyme: Prolyl 4-hydroxylase (P4HA3); EC 1.14.11.2; in Cytoplasm
10. Water + 4-Hydroxyproline + Oxygen => 1-Pyrroline-4-hydroxy-2-carboxylate + Hydrogen peroxide + Ammonia; enzyme: D-amino-acid oxidase (DDO); EC 1.4.3.3; in Lysosome
11. 4-Hydroxyproline + NAD => NADH + Pyrroline hydroxycarboxylic acid; enzyme: Pyrroline-5-carboxylate reductase 2 (PYCR2); EC 1.5.1.2; in Cytoplasm
12. NAD + Water + Pyrroline hydroxycarboxylic acid => 4-Hydroxy-L-glutamic acid + NADPH; enzyme: Delta-1-pyrroline-5-carboxylate dehydrogenase, mitochondrial (ALDH4A1); EC 1.2.1.88; in Mitochondrion
13. Oxalacetic acid + 4-Hydroxy-L-glutamic acid => L-Aspartic acid + 4-Hydroxy-2-oxoglutaric acid; enzyme: Aspartate aminotransferase, cytoplasmic (GOT1); in Cytosol
14. L-Aspartic acid + Citrulline + Adenosine triphosphate => Adenosine monophosphate + Argininosuccinic acid + Pyrophosphate; enzyme: Argininosuccinate synthase (ASS1); EC 6.3.4.5; in Cytoplasm
15. 2 Argininosuccinic acid => Fumaric acid + L-Arginine; enzyme: Argininosuccinate lyase (ASL); EC 4.3.2.1; in Cytoplasm
16. 4 Oxygen + 2 L-Arginine + 3 NADPH => 2 Nitric oxide + 3 NADP + 2 N(omega)-Hydroxyarginine + 4 Water; enzyme: Nitric-oxide synthase, brain (NOS3); EC 1.14.13.39; in Cell Membrane
17. L-Arginine + Water => Ornithine + Urea; enzyme: Arginase-1 (ARG1); EC 3.5.3.1; in Cytoplasm
18. Glycine + L-Arginine <=> Guanidoacetic acid + Ornithine; enzyme: Glycine amidinotransferase, mitochondrial (GATM); EC 2.1.4.1; in Mitochondrial Matrix
19. Guanidoacetic acid + S-Adenosylmethionine => Creatine + S-Adenosylhomocysteine; enzyme: Guanidinoacetate N-methyltransferase (GAMT); EC 2.1.1.2; in Cytoplasm
20. Creatine + Adenosine triphosphate => Phosphocreatine + Adenosine diphosphate; enzyme: Creatine kinase B-type (CKB); EC 2.7.3.2; in Cytoplasm
21. L-Arginine + tRNA(Arg) + Adenosine triphosphate => Adenosine monophosphate + Pyrophosphate + L-Arginyl-tRNA(Arg); enzyme: Probable arginine--tRNA ligase, mitochondrial (RARS2); EC 6.1.1.19; in Mitochondrial Matrix
22. NAD + 4-Hydroxy-L-glutamic acid + Water => NADPH + L-4-Hydroxyglutamate semialdehyde; enzyme: Delta-1-pyrroline-5-carboxylate dehydrogenase, mitochondrial (ALDH4A1); EC 1.2.1.88; in Mitochondrion
23. 4-Hydroxy-L-glutamic acid <=> L-4-Hydroxyglutamate semialdehyde; enzyme: Proline dehydrogenase 1, mitochondrial (PRODH); EC 1.5.5.2; in Mitochondrion
24. Pyrroline hydroxycarboxylic acid <=> L-4-Hydroxyglutamate semialdehyde; spontaneous; in Mitochondrion
25. 4-Hydroxyproline <=> Pyrroline hydroxycarboxylic acid; enzyme: Proline dehydrogenase 1, mitochondrial (PRODH); EC 1.5.5.2; in Mitochondrial Matrix
26. L-Proline + NAD => 1-Pyrroline-5-carboxylic acid + NADH; enzyme: Pyrroline-5-carboxylate reductase 2 (PYCR2); EC 1.5.1.2; in Cytoplasm
27. 2 Water + 1-Pyrroline-5-carboxylic acid + NAD <=> L-Glutamic acid + NADH; enzyme: Delta-1-pyrroline-5-carboxylate dehydrogenase, mitochondrial (ALDH4A1); EC 1.2.1.88; in Mitochondrial Matrix
28. L-Proline => D-Proline; in Cytosol
29. D-Proline + Water + Oxygen => 1-Pyrroline-2-carboxylic acid + Hydrogen peroxide + Ammonia; enzyme: D-amino-acid oxidase (DDO); EC 1.4.3.3; in Lysosome
30. Adenosine triphosphate + tRNA(Pro) + L-Proline => Adenosine monophosphate + L-Prolyl-tRNA(Pro) + Pyrophosphate; enzyme: Bifunctional glutamate/proline--tRNA ligase (EPRS1); EC 6.1.1.17; in Cytoplasm

## Linked pathways
D-Arginine and D-Ornithine Metabolism (SMP0000036) via Ornithine, L-Arginine; Alanine Metabolism (SMP0000055) via L-Aspartic acid; Citric Acid Cycle (SMP0000057) via Fumaric acid

## Proteins
Nitric oxide synthase, endothelial (NOS3, P29473); Glycine amidinotransferase, mitochondrial (GATM, Q2HJ74); Creatine kinase B-type (CKB, Q5EA61); Guanidinoacetate N-methyltransferase (GAMT, Q2TBQ3); Arginase-1 (ARG1, Q2KJ64); Ornithine carbamoyltransferase, mitochondrial (OTC, Q9N1U7); Aspartate aminotransferase, cytoplasmic (GOT1, Q5E9R4); Mitochondrial basic amino acids transporter (SLC25A29, Q08DK7); Glutamate dehydrogenase 1, mitochondrial (GLUD1, Q8HZ49); Delta-1-pyrroline-5-carboxylate dehydrogenase, mitochondrial (ALDH4A1, A7YWE4); Probable arginine--tRNA ligase, mitochondrial (RARS2, Q0P5H7); Prolyl 4-hydroxylase subunit alpha-3 (P4HA3, Q75UG4); Glutamyl-prolyl-tRNA synthetase (EPRS1, G3X6L9); Carbamoyl-phosphate synthase 1 (CPS1, F1ML89); Proline dehydrogenase 1, mitochondrial (PRODH, Q148G5); Ornithine aminotransferase, mitochondrial (OAT, Q3ZCF5); Pyrroline-5-carboxylate reductase 2 (PYCR2, Q17QJ7); Argininosuccinate lyase (ASL, Q3SZJ0); Argininosuccinate synthase (ASS1, Q3T0A7); D-aspartate oxidase (DDO, Q9TRA3)

## Metabolites
1-Pyrroline-2-carboxylic acid; 1-Pyrroline-4-hydroxy-2-carboxylate; 1-Pyrroline-5-carboxylic acid; 4-Hydroxy-2-oxoglutaric acid; 4-Hydroxy-L-glutamic acid; 4-Hydroxyproline; Adenosine diphosphate; Adenosine monophosphate; Adenosine triphosphate; Ammonia; Argininosuccinic acid; Carbamoyl phosphate; Carbon dioxide; Citrulline; Creatine; D-Proline; Fumaric acid; Glycine; Guanidoacetic acid; Hydrogen Ion; Hydrogen peroxide; L-4-Hydroxyglutamate semialdehyde; L-Arginine; L-Aspartic acid; L-Glutamic acid; L-Glutamic γ-semialdehyde; L-Proline; N(omega)-Hydroxyarginine; NAD; NADH; NADP; NADPH; Nitric oxide; Ornithine; Oxalacetic acid; Oxoglutaric acid; Oxygen; Phosphate; Phosphocreatine; Phosphoric acid; Pyrophosphate; Pyrroline hydroxycarboxylic acid; S-Adenosylhomocysteine; S-Adenosylmethionine; Succinic acid; Urea; Water

## References
PMID 2813370, PMID 19393038, PMID 14659072, PMID 4735572, PMID 429360, PMID 16305752, PMID 9148742, PMID 1601857, PMID 8224363, PMID 1378626, PMID 1385480, PMID 1379225